Organism: Panicum hallii
Source: MapMan bin assignment (PLAZA 5.0)

Genes assigned to this bin (6):
Pahal.9G259900, Pahal.7G321850, Pahal.9G125800, Pahal.3G385700, Pahal.9G125900, Pahal.5G059900

MapMan bin: Enzyme classification > EC_1 oxidoreductases > EC_1.13 oxidoreductase acting on single donor with incorporation of molecular oxygen (oxygenase)
Identifier: 50.1.12
Parent bin: Enzyme classification > EC_1 oxidoreductases
